Organism: Penicillium arizonense. Proteins placed by automatic annotation (unreviewed entries).

Other members. Genes: PENARI_c023G08449 (A0A1F5L7D6), PENARI_c008G02076 (A0A1F5LIY8)

Pathway: selenocysteinyl-tRNA(Sec) biosynthesis (aminoacyl-trna biosynthesis) in Penicillium arizonense.
